Clusters of the STRING functional association network
Organism: Burkholderia cenocepacia

Oxidoreduction-driven active transmembrane transporter activity, and Quinone: petA, DM40_1159, DM40_1160, DM40_1446, DM40_1693, DM40_1694, DM40_2498, cyoD, cyoC, cyoB, cyoA, DM40_2711, nuoN, DM40_2887, DM40_2888, nuoK, DM40_2890, nuoI, nuoH, nuoG, nuoF, nuoE, nuoD, nuoC, nuoB, ndhC, DM40_3508, DM40_3677, DM40_408, DM40_444, ctaD, DM40_5065, coxB-2, ctaD-2, DM40_5109, coxB-3, ctaD-3, DM40_5376
NADH dehydrogenase (ubiquinone) activity, and Thioredoxin-like [2Fe-2S] ferredoxin: DM40_1693, DM40_1694, DM40_2711, nuoN, DM40_2887, DM40_2888, nuoK, DM40_2890, nuoI, nuoG, nuoF, nuoE, nuoD, nuoC, nuoB, ndhC, DM40_3677, DM40_408, DM40_5376
Quinone: nuoK, DM40_2890, nuoI, nuoG, nuoD, nuoC
NADH dehydrogenase (ubiquinone) activity: DM40_2711, nuoN, nuoB, ndhC, DM40_3677, DM40_408
Cytochrome-c oxidase activity, and Ubiquinol-cytochrome-c reductase activity: petA, DM40_1159, DM40_1160, cyoD, cyoC, cyoB, cyoA, nuoH, DM40_444, ctaD, coxB-2, ctaD-2, DM40_5109, coxB-3, ctaD-3
Mixed, incl. Ubiquinol-cytochrome-c reductase activity, and Cytochrome C oxidase subunit II, periplasmic domain: petA, DM40_1159, DM40_1160, cyoC, cyoB, nuoH, coxB-2, coxB-3
Cytochrome-c oxidase activity: cyoD, cyoA, DM40_444, ctaD, ctaD-2, DM40_5109
Mixed, incl. Cytochrome c-like domain superfamily, and Copper chaperone PCuAC: DM40_1099, DM40_157, DM40_1819, DM40_1820, DM40_1821, DM40_293, DM40_294, DM40_2987, DM40_2988, cyoE, DM40_440, DM40_441, DM40_442, DM40_443, DM40_445, DM40_446, coxB, DM40_924
Cytochrome c4-like, and Cytochrome c-like domain superfamily: DM40_1099, DM40_157, DM40_293, DM40_294, DM40_2987, DM40_2988, DM40_924
ATP synthesis: atpB, atpE, atpF, atpH, atpA, atpG, atpD, atpC
Mixed, incl. UbiA prenyltransferase family, and Cytochrome complex assembly: cyoE, DM40_440, DM40_441, DM40_442, DM40_446
Membrane-bound alcohol dehydrogenase, cytochrome c subunit, and Glucose-methanol-choline oxidoreductase, C-terminal: DM40_4247, DM40_4248, DM40_4249, DM40_4395, DM40_4559, DM40_4560, DM40_4561
Regulation of DNA-binding transcription factor activity, and SnoaL-like domain: DM40_3186, DM40_3187, DM40_5566, DM40_5570, DM40_5571, pamO
Mixed, incl. Gluconate 2-dehydrogenase subunit 3, and Domain of unknown function (DUF305): DM40_5115, DM40_5116, DM40_5117, DM40_5118, DM40_5119
Mixed, incl. FKBP-type peptidyl-prolyl cis-trans isomerase domain, and NADH oxidation: DM40_136, DM40_1776, DM40_1777, DM40_2729, DM40_2731, DM40_3882
Mixed, incl. Dyp-type peroxidase, and Copper chaperone PCuAC: DM40_3802, DM40_4937, DM40_4938, DM40_4939, DM40_4940, DM40_4941, DM40_4942, DM40_4943, DM40_4944, DM40_4945, DM40_5235, lin, DM40_5237
Mixed, incl. Dyp-type peroxidase, and Copper chaperone PCuAC: DM40_3802, DM40_4943, DM40_4944, DM40_4945, DM40_5235, lin, DM40_5237
Mixed, incl. Protein of unknown function DUF2946, and Shew3726-like superfamily: DM40_4937, DM40_4938, DM40_4939, DM40_4940, DM40_4941, DM40_4942
Tetrapyrrole biosynthetic process, and Flavin reductase like domain: DM40_107, cobA, DM40_1097, DM40_1204, hemA, DM40_1356, DM40_1428, hemH, ydfG, bluB, hemN, hemL, DM40_1650, cobD-2, DM40_1994, DM40_210, cbiA, cobO, DM40_2285, cobA-2, cobW, cobN, DM40_2290, DM40_2291, DM40_2292, DM40_2293, cobJ, cobI, DM40_2296, cbiT, cbiD, DM40_2300, cobM, gltX, hemF, DM40_3293, DM40_3353, DM40_3857, cobA-3, DM40_4686, DM40_4687, DM40_4688, DM40_56, hemC, cobQ, DM40_84, cobD, DM40_86, hemE, cobC, cobS, cobT
Tetrapyrrole biosynthetic process: DM40_107, cobA, DM40_1097, DM40_1204, hemA, DM40_1356, DM40_1428, hemH, hemN, hemL, DM40_1650, cobD-2, cbiA, cobO, DM40_2285, cobA-2, cobW, cobN, DM40_2290, DM40_2291, DM40_2292, DM40_2293, cobJ, cobI, DM40_2296, cbiT, cbiD, DM40_2300, cobM, gltX, hemF, DM40_3353, DM40_3857, cobA-3, DM40_56, hemC, cobQ, DM40_84, cobD, DM40_86, hemE, cobC, cobS, cobT
Tetrapyrrole biosynthetic process: DM40_107, cobA, DM40_1097, DM40_1204, hemA, DM40_1356, DM40_1428, hemH, hemN, hemL, DM40_1650, cobD-2, cbiA, cobO, DM40_2285, cobA-2, cobN, cobJ, cobI, DM40_2296, cbiT, cbiD, DM40_2300, cobM, gltX, hemF, DM40_3353, DM40_3857, cobA-3, DM40_56, hemC, cobQ, DM40_84, cobD, DM40_86, hemE, cobC, cobS, cobT
Cobalamin metabolic process: DM40_107, DM40_1204, DM40_1428, cobD-2, cbiA, cobO, DM40_2285, cobN, cobJ, cobI, DM40_2296, cbiT, cbiD, DM40_2300, cobM, DM40_3857, cobQ, DM40_84, cobD, DM40_86, cobC, cobS, cobT
Cobalamin biosynthesis, and Protein trimerization: DM40_1428, cobD-2, cbiA, cobO, cobN, cobQ, DM40_84, cobD, DM40_86, cobC, cobS, cobT
Threonine-phosphate decarboxylase activity, and CobB/CobQ-like glutamine amidotransferase: cobD-2, cobQ, DM40_84, cobD, DM40_86
Tetrapyrrole methylase, and Cobalamin metabolic process: cobJ, cobI, DM40_2296, cbiT, cbiD, DM40_2300, cobM
Heme biosynthetic process: cobA, DM40_1097, hemA, DM40_1356, hemH, hemN, hemL, DM40_1650, cobA-2, gltX, hemF, DM40_3353, cobA-3, DM40_56, hemC, hemE
Heme biosynthetic process: cobA, DM40_1097, hemA, hemL, cobA-2, gltX, DM40_3353, cobA-3, DM40_56, hemC
uroporphyrin-III C-methyltransferase activity: cobA, cobA-2, cobA-3, DM40_56, hemC
Coproporphyrinogen oxidase activity, and UROD/MetE-like superfamily: DM40_1356, hemH, hemN, DM40_1650, hemF, hemE
Bacteriochlorophyll metabolic process, and Protein of unknown function DUF1993: cobW, DM40_2290, DM40_2291, DM40_2292, DM40_2293
Mixed, incl. mRNA processing, and Superoxide dismutase activity: DM40_1028, DM40_124, DM40_177, rnc, DM40_630
Mixed, incl. Organic hydroxy compound biosynthetic process, and Biotin metabolic process: DM40_1127, thiS, thiG, thiE, apaG, thiL, DM40_1527, rsgA, DM40_173, pdxJ, pdxY, thiC, DM40_202, pdxH, DM40_204, DM40_205, thiD, pdxA, surA, DM40_3415, kbl, tdh, DM40_3552, DM40_3622, DM40_3721, DM40_3859, DM40_4190, DM40_461, bioA, bioF, bioD, bioB, DM40_535, DM40_536
Thiamine diphosphate metabolic process, and Pyridoxal phosphate metabolic process: DM40_1127, thiS, thiG, thiE, thiL, DM40_1527, rsgA, pdxJ, pdxY, thiC, DM40_202, pdxH, DM40_204, DM40_205, thiD, DM40_3622, DM40_3859, DM40_461
Thiamine diphosphate metabolic process: thiS, thiG, thiE, DM40_1527, thiC, thiD, DM40_461
Mixed, incl. Pyridoxal phosphate metabolic process, and UPF0759 superfamily: pdxJ, pdxY, DM40_202, pdxH, DM40_204, DM40_205, DM40_3622
Biotin metabolic process, and Methyltransferase domain 25: DM40_173, kbl, tdh, DM40_3552, DM40_3721, DM40_4190, bioA, bioF, bioD, bioB, DM40_535, DM40_536
Biotin biosynthesis, and Serine hydroxymethyltransferase: kbl, tdh, bioA, bioF, bioD, bioB
Mixed, incl. Phosphate ion transport, and Polyphosphate kinase activity: tldD, DM40_1432, DM40_1433, glnE, pmbA, hpnJ, DM40_1863, pstS, pstC, pstA, pstB, phoU, ppk1, DM40_2366, DM40_2464, DM40_2465, glnD, DM40_2781, DM40_2786, DM40_3009, DM40_3027, DM40_3028, DM40_3029, DM40_3030, DM40_3031, DM40_3136, ppk2, amt, glnB_1, glnB, DM40_707
Mixed, incl. Phosphate ion transport, and Polyphosphate kinase activity: tldD, DM40_1432, DM40_1433, glnE, pmbA, hpnJ, DM40_1863, pstS, pstC, pstA, pstB, phoU, ppk1, DM40_2366, DM40_2464, DM40_2465, glnD, DM40_2781, DM40_2786, DM40_3009, DM40_3136, ppk2, amt, glnB_1, glnB, DM40_707
Phosphate ion transport, and Polyphosphate kinase activity: hpnJ, pstS, pstC, pstA, pstB, phoU, ppk1, DM40_2366, DM40_2464, DM40_2465, DM40_3009, DM40_3136, ppk2, DM40_707
